Organism: Lotus japonicus
Source: MapMan bin assignment (PLAZA 5.0)

Genes assigned to this bin (2):
- Lj5g0026906
- Lj2g0014909

MapMan bin: Cellular respiration > oxidative phosphorylation > cytochrome c reductase complex > component cytochrome c1
Identifier: 2.4.3.2
Parent bin: Cellular respiration > oxidative phosphorylation > cytochrome c reductase complex
